Sphingolipid metabolism in Sitophilus oryzae

Class: Lipid metabolism. Proteins placed by automatic annotation (unreviewed entries).

Member. Genes: LOC115883107 (A0A6J2Y2P9)
  sphinganine + octadecanoyl-CoA = N-(octadecanoyl)-sphinganine + CoA + H(+) [RHEA:36547]
Member. Genes: LOC115882243 (A0A6J2XZ29)
  N-(9Z-octadecenoyl)-sphing-4-enine + UDP-alpha-D-xylose = beta-D-xylosyl-(1<->1')-N-(9Z-octadecenoyl)-sphing-4-enine + UDP + H(+) [RHEA:70247]
  UDP-alpha-D-xylose + an N-acylsphing-4-enine = a beta-D-xylosyl-(1<->1')-N-acylsphing-4-enine + UDP + H(+) [RHEA:70243]
